TRNA-queuosine biosynthesis in Geopseudomonas sagittaria

Class: tRNA modification. Proteins placed by automatic annotation (unreviewed entries).

Member: preQ1 synthase (EC 1.7.1.13). Genes: queF (SAMN05216229_103173, A0A1I5R5X9)
  7-aminomethyl-7-carbaguanine + 2 NADP(+) = 7-cyano-7-carbaguanine + 2 NADPH + 3 H(+) [RHEA:13409]
Member: tRNA-guanosine(34) preQ1 transglycosylase (EC 2.4.2.29). Genes: tgt (SAMN05216229_101248, A0A1I5NZT4)
  7-aminomethyl-7-carbaguanine + guanosine(34) in tRNA = 7-aminomethyl-7-carbaguanosine(34) in tRNA + guanine [RHEA:24104]
Member: S-adenosylmethionine:tRNA ribosyltransferase-isomerase (EC 2.4.99.17). Genes: queA (SAMN05216229_101249, A0A1I5NZV5)
  7-aminomethyl-7-carbaguanosine(34) in tRNA + S-adenosyl-L-methionine = epoxyqueuosine(34) in tRNA + adenine + L-methionine + 2 H(+) [RHEA:32155]
Member: epoxyqueuosine reductase (EC 1.17.99.6). Genes: queG (SAMN05216229_101385, A0A1I5P9Z4)
  epoxyqueuosine(34) in tRNA + AH2 = queuosine(34) in tRNA + A + H2O [RHEA:32159]
